Carbon fixation pathways in prokaryotes - Bernardetia aquimarina
KEGG pathway ber00720
Organism: Bernardetia aquimarina (Prokaryotes > Bacteria > Bacteroidota > Bernardetia)
The steps and any description are KEGG's general ones. This genome's genes are matched to them by orthology.
Only part of this genome's gene assignments is listed here.
Class: Metabolism > Energy metabolism

## Reactions
- Acetyl-CoA => Malonyl-CoA. ATP + Acetyl-CoA + HCO3- <=> ADP + Orthophosphate + Malonyl-CoA (R00742, EC 6.4.1.2). Catalysed by acetyl-CoA carboxylase, biotin carboxylase subunit: accC (ACE193_20970); acetyl-CoA carboxylase carboxyl transferase subunit beta: accD (ACE193_12745).
- Fumarate <=> (S)-Malate. (S)-Malate <=> Fumarate + H2O (R01082, EC 4.2.1.2). Catalysed by fumarate hydratase, class II: fumC (ACE193_07320).
- Pyruvate => Oxaloacetate. ATP + Pyruvate + HCO3- <=> ADP + Orthophosphate + Oxaloacetate (R00344, EC 6.4.1.1). Catalysed by pyruvate carboxylase subunit A: accC (ACE193_09190).
- Succinate => Succinyl-CoA. ATP + Succinate + CoA <=> ADP + Orthophosphate + Succinyl-CoA (R00405, EC 6.2.1.5). Catalysed by succinyl-CoA synthetase alpha subunit: sucD (ACE193_09380); succinyl-CoA synthetase beta subunit: sucC (ACE193_23300).
- Acetate => Acetyl-CoA. ATP + Acetate + CoA <=> AMP + Diphosphate + Acetyl-CoA (R00235, EC 6.2.1.1). Catalysed by acetyl-CoA synthetase: acs (ACE193_01970).
